Organism: Prauserella shujinwangii. Proteins placed by automatic annotation (unreviewed entries).

Sub-pathway: (S)-allantoin from urate
Step 1 of 3: factor independent urate hydroxylase (EC 1.7.3.3). Genes: B0I33_104187 (A0A2T0LWG8)
  urate + O2 + H2O = 5-hydroxyisourate + H2O2 [RHEA:21368]

Pathway: urate degradation (purine metabolism) in Prauserella shujinwangii.
